Purine biosynthesis in Clostridium saccharolyticum WM1

Genome GCF_000144625.1 (Clostridia); 15 of 20 orthologous groups present.

- PurF, Glutamine phosphoribosylpyrophosphate amidotransferase (COG0034; EC 2.4.2.14): CLOSA_RS08000 (WP_013272266.1, 480 aa)
  5-phospho-beta-D-ribosylamine + L-glutamate + diphosphate = 5-phospho-alpha-D-ribose 1-diphosphate + L-glutamine + H2O
- PurD, Phosphoribosylamine-glycine ligase (COG0151; EC 6.3.4.13): CLOSA_RS08160 (WP_013272298.1, 424 aa)
  5-phospho-beta-D-ribosylamine + glycine + ATP = N(1)-(5-phospho-beta-D-ribosyl)glycinamide + ADP + phosphate + H(+)
- PurN, Folate-dependent phosphoribosylglycinamide formyltransferase (COG0299; EC 2.1.2.2): CLOSA_RS08155 (WP_013272297.1, 200 aa)
  N(1)-(5-phospho-beta-D-ribosyl)glycinamide + (6R)-10-formyltetrahydrofolate = N(2)-formyl-N(1)-(5-phospho-beta-D-ribosyl)glycinamide + (6S)-5,6,7,8-tetrahydrofolate + H(+)
- PurL1, Phosphoribosylformylglycinamidine (FGAM) synthase, synthetase domain (COG0046; EC 6.3.5.3): CLOSA_RS06880 (WP_013272046.1, 1249 aa)
  N(2)-formyl-N(1)-(5-phospho-beta-D-ribosyl)glycinamide + L-glutamine + ATP + H2O = 2-formamido-N(1)-(5-O-phospho-beta-D-ribosyl)acetamidine + L-glutamate + ADP + phosphate + H(+)
- PurL2, Phosphoribosylformylglycinamidine (FGAM) synthase, glutamine amidotransferase domain (COG0047; EC 6.3.5.3): CLOSA_RS06880 (WP_013272046.1, 1249 aa)
  N(2)-formyl-N(1)-(5-phospho-beta-D-ribosyl)glycinamide + L-glutamine + ATP + H2O = 2-formamido-N(1)-(5-O-phospho-beta-D-ribosyl)acetamidine + L-glutamate + ADP + phosphate + H(+)
- PurM, Phosphoribosylaminoimidazole (AIR) synthetase (COG0150; EC 6.3.3.1): CLOSA_RS08150 (WP_013272296.1, 341 aa)
  2-formamido-N(1)-(5-O-phospho-beta-D-ribosyl)acetamidine + ATP = 5-amino-1-(5-phospho-beta-D-ribosyl)imidazole + ADP + phosphate + H(+)
- PurE, Phosphoribosylcarboxyaminoimidazole (NCAIR) mutase (COG0041; EC 5.4.99.18): CLOSA_RS08145 (WP_013272295.1, 172 aa)
  5-carboxyamino-1-(5-phospho-D-ribosyl)imidazole + H(+) = 5-amino-1-(5-phospho-D-ribosyl)imidazole-4-carboxylate
- PurC, Phosphoribosylaminoimidazole-succinocarboxamide (SAICAR) synthase (COG0152; EC 6.3.2.6): CLOSA_RS07995 (WP_013272265.1, 235 aa)
  5-amino-1-(5-phospho-D-ribosyl)imidazole-4-carboxylate + L-aspartate + ATP = (2S)-2-[5-amino-1-(5-phospho-beta-D-ribosyl)imidazole-4-carboxamido]succinate + ADP + phosphate + 2 H(+)
- PurB, Adenylosuccinate lyase (COG0015; EC 4.3.2.2): CLOSA_RS08005 (WP_013272267.1, 476 aa), CLOSA_RS09140 (WP_013272480.1, 468 aa)
  (1) N(6)-(1,2-dicarboxyethyl)-AMP = fumarate + AMP. (2) (2S)-2-[5-amino-1-(5-phospho-beta-D-ribosyl)imidazole-4-carboxamido]succinate = 5-amino-1-(5-phospho-beta-D-ribosyl)imidazole-4-carboxamide + fumarate
- PurH, Phosphoribosylaminoimidazolecarboxamide formyltransferase (AICAR transformylase) (COG0138; EC 2.1.2.3): CLOSA_RS11010 (WP_013272845.1, 392 aa)
  (6R)-10-formyltetrahydrofolate + 5-amino-1-(5-phospho-beta-D-ribosyl)imidazole-4-carboxamide = 5-formamido-1-(5-phospho-D-ribosyl)imidazole-4-carboxamide + (6S)-5,6,7,8-tetrahydrofolate
- PurO, Archaeal IMP cyclohydrolase (COG3363; EC 3.5.4.10): CLOSA_RS11015 (WP_013272846.1, 237 aa)
  IMP + H2O = 5-formamido-1-(5-phospho-D-ribosyl)imidazole-4-carboxamide
- PurA, Adenylosuccinate synthase (COG0104; EC 6.3.4.4): CLOSA_RS08015 (WP_013272269.1, 425 aa)
  IMP + L-aspartate + GTP = N(6)-(1,2-dicarboxyethyl)-AMP + GDP + phosphate + 2 H(+)
- GuaB, IMP dehydrogenase/GMP reductase (COG0516; EC 1.1.1.205): CLOSA_RS05200 (WP_013271721.1, 484 aa)
  IMP + NAD(+) + H2O = XMP + NADH + H(+)
- GuaA1, GMP synthase, glutamine amidotransferase domain (COG0518; EC 6.3.5.2): CLOSA_RS14795 (WP_013273571.1, 513 aa)
  XMP + L-glutamine + ATP + H2O = GMP + L-glutamate + AMP + diphosphate + 2 H(+)
- GuaA2, GMP synthase, PP-ATPase domain/subunit (COG0519; EC 6.3.5.2): CLOSA_RS14795 (WP_013273571.1, 513 aa)
  XMP + L-glutamine + ATP + H2O = GMP + L-glutamate + AMP + diphosphate + 2 H(+)
Not found in this genome: PurT (COG0027), PurU (COG0788), PurS (COG1828), PurK (COG0026), PurP (COG1759)
